A KEGG organism pathway
Organism: Dialister sp. UW_FK_DIAL1_1 (Prokaryotes > Bacteria > other Bacillota > Dialister)
The steps and any description are KEGG's general ones. This genome's genes are matched to them by orthology.
Only part of this genome's gene assignments is listed here.

Reactions:
- Itaconate <=> Itaconyl-CoA. ATP + Itaconate + CoA <=> ADP + Orthophosphate + Itaconyl-CoA (R02404, EC 6.2.1.5). Catalysed by succinyl-CoA synthetase alpha subunit: sucD (ACFWUL_01890).

This pathway is C5-Branched dibasic acid metabolism - Dialister sp. UW_FK_DIAL1_1.
KEGG pathway diu00660
Class: Metabolism > Carbohydrate metabolism
